Penicillin and cephalosporin biosynthesis - Burkholderia thailandensis E254
KEGG pathway bthe00311
Organism: Burkholderia thailandensis E254 (Prokaryotes > Bacteria > Betaproteobacteria > Burkholderia)
The steps and any description are KEGG's general ones. This genome's genes are matched to them by orthology.
Class: Metabolism > Biosynthesis of other secondary metabolites

[Reactions]
- Penicillin => 6-Aminopenicillanate. Penicillin + H2O <=> Carboxylate + 6-Aminopenicillanate (R02170, EC 3.5.1.11). Catalysed by penicillin G amidase: BTN_1640.
- Penicillin => Penicilloic acid. Penicillin + H2O <=> Penicilloic acid (R06363, EC 3.5.2.6). Catalysed by beta-lactamase class A: bla (BTN_3473).
